Organism: Leiothrix lutea. Proteins placed by automatic annotation (unreviewed entries).

Sub-pathway: myo-inositol from D-glucose 6-phosphate
Step 1 of 2: inositol-3-phosphate synthase (EC 5.5.1.4). Genes: Isyna1a (LEILUT_R14267, A0A7L2A4S3)
  D-glucose 6-phosphate = 1D-myo-inositol 3-phosphate [RHEA:10716]
Step 2 of 2: inositol-phosphate phosphatase (EC 3.1.3.25). Genes: Impa2 (LEILUT_R00126, A0A7L1Z894)
  a myo-inositol phosphate + H2O = myo-inositol + phosphate [RHEA:24056]

Not placed at a step:
Other members. Genes: Impa1 (LEILUT_R08841, A0A7L1ZF54)

Pathway: myo-inositol biosynthesis (polyol metabolism) in Leiothrix lutea.
